Organism: Digitaria exilis
Source: MapMan bin assignment (PLAZA 5.0)

Genes assigned to this bin (1):
- Dexi5B01G0025590

MapMan bin: Coenzyme metabolism > iron-sulfur cluster assembly machinery > plastidial SUF system > transfer phase > scaffold protein (HCF101)
Identifier: 7.11.1.2.3
Parent bin: Coenzyme metabolism > iron-sulfur cluster assembly machinery > plastidial SUF system > transfer phase
